A KEGG organism pathway
Organism: Prochlorococcus marinus MIT 9303 (Prokaryotes > Bacteria > Cyanobacteriota > Prochlorococcus)
Projected from a reference pathway through KEGG orthologs, so not all of it need apply to this organism.

[Interactions and regulation (reference wiring, genes placed by orthology)]
* P9303_21271 [prtC] inhibits LL-37.
* P9303_01671 [acrA]/P9303_02661 [acrA] binds P9303_01661 [acrB]/P9303_02671 [acrB].
* lpxA activates KDO2-lipid A.

[Genes]
* P9303_21271: Hypothetical protein [K01406; EC 3.4.24.40]
* amiC (P9303_18931): Cell wall hydrolase/autolysin [K01448; EC 3.5.1.28]
* P9303_01671: Membrane-fusion protein [K03585]
* P9303_02661: Membrane-fusion protein [K03585]
* P9303_01661: putative RND family multidrug efflux transporter [K18138]
* P9303_02671: putative RND family multidrug efflux transporter [K18138]
* lpxA (P9303_05521): UDP-N-acetylglucosamine acyltransferase [K00677; EC 2.3.1.129]

The pathway described above: Cationic antimicrobial peptide (CAMP) resistance - Prochlorococcus marinus MIT 9303
KEGG pathway pmf01503
Class: Human Diseases > Drug resistance: antimicrobial

Cationic antimicrobial peptides (CAMPs) play an important role in host defense against microbial infection and are key components of the innate immune response. These are found among all classes of life ranging from prokaryotes to humans. In addition to the natural peptides, thousands of synthetic variants have been produced. CAMPs weaken the integrity of the bacterial inner and outer membranes and subsequently kill bacterial cells. On the other hand, bacteria have developed a number of mechanisms against CAMPs. These resistance mechanisms include decreased affinity to CAMPs by substitution of anionic cell surface constituents with cationic molecules; biosynthesis and crosslinking of cell envelope components; external trapping mechanisms that bind or neutralize the CAMPs by direct secretion of proteins, or the release of CAMPs binding molecules from the host cell surface; membrane efflux pumps; and production of peptidases.
